# Carbon fixation pathways in prokaryotes - Barrientosiimonas endolithica
KEGG pathway bei00720
Organism: Barrientosiimonas endolithica (Prokaryotes > Bacteria > Actinomycetota > Barrientosiimonas)
The steps and any description are KEGG's general ones. This genome's genes are matched to them by orthology.
Class: Metabolism > Energy metabolism

Reductive citrate cycle (Arnon-Buchanan cycle) (module M00173, partly present):
1) Acetyl-CoA => Pyruvate. 2 Reduced ferredoxin + Acetyl-CoA + CO2 + 2 H+ <=> 2 Oxidized ferredoxin + Pyruvate + CoA (R01196, EC 1.2.7.11). Catalysed by 2-oxoglutarate/2-oxoacid ferredoxin oxidoreductase subunit alpha: GCM100_04740; 2-oxoglutarate/2-oxoacid ferredoxin oxidoreductase subunit beta: GCM100_04730.
2) Pyruvate => Phosphoenolpyruvate. ATP + Pyruvate + H2O <=> AMP + Phosphoenolpyruvate + Orthophosphate (R00199, EC 2.7.9.2). Catalysed by pyruvate, water dikinase: ppsA (GCM100_06160).
3) Phosphoenolpyruvate => Oxaloacetate. Orthophosphate + Oxaloacetate <=> H2O + Phosphoenolpyruvate + CO2 (R00345, EC 4.1.1.31). Catalysed by phosphoenolpyruvate carboxylase: ppc (GCM100_34800).
4) Oxaloacetate => (S)-Malate. (S)-Malate + NAD+ <=> Oxaloacetate + NADH + H+ (R00342, EC 1.1.1.37). Catalysed by malate dehydrogenase: mdh (GCM100_27450).
5) (S)-Malate <=> Fumarate. (S)-Malate <=> Fumarate + H2O (R01082, EC 4.2.1.2). Catalysed by fumarate hydratase, class I: GCM100_06840; fumarate hydratase, class II: fumC (GCM100_28320).
6) Fumarate <=> Succinate. Quinone + Succinate <=> Hydroquinone + Fumarate (R02164, EC 1.3.5.1). Catalysed by succinate dehydrogenase flavoprotein subunit: sdhA (GCM100_26830); succinate dehydrogenase iron-sulfur subunit: GCM100_26820; succinate dehydrogenase cytochrome b subunit: GCM100_26840.
7) Succinate => Succinyl-CoA. ATP + Succinate + CoA <=> ADP + Orthophosphate + Succinyl-CoA (R00405, EC 6.2.1.5). Catalysed by succinyl-CoA synthetase alpha subunit: GCM100_27550; succinyl-CoA synthetase beta subunit: sucC (GCM100_27560).
8) Succinyl-CoA => 2-Oxoglutarate. 2 Reduced ferredoxin + Succinyl-CoA + CO2 + 2 H+ <=> 2 Oxidized ferredoxin + 2-Oxoglutarate + CoA (R01197, EC 1.2.7.11, 1.2.7.3). Catalysed by 2-oxoglutarate/2-oxoacid ferredoxin oxidoreductase subunit alpha: GCM100_04740; 2-oxoglutarate/2-oxoacid ferredoxin oxidoreductase subunit beta: GCM100_04730.
9) 2-Oxoglutarate => Isocitrate. Isocitrate + NADP+ <=> 2-Oxoglutarate + CO2 + NADPH + H+ (R00267, EC 1.1.1.42). Catalysed by isocitrate dehydrogenase: icd (GCM100_27260).
10) Isocitrate => cis-Aconitate. Isocitrate <=> cis-Aconitate + H2O (R01900, EC 4.2.1.3). Catalysed by aconitate hydratase A / 2-methylisocitrate dehydratase: GCM100_14810.
11) cis-Aconitate => Citrate. Citrate <=> cis-Aconitate + H2O (R01325, EC 4.2.1.3). Catalysed by aconitate hydratase A / 2-methylisocitrate dehydratase: GCM100_14810.
12) Citrate => (3S)-Citryl-CoA. Reaction R01322. No gene is listed for this step.
13) (3S)-Citryl-CoA => Oxaloacetate + Acetyl-CoA. Reaction R00354. No gene is listed for this step.

Further reactions:
* Acetoacetyl-CoA => Acetyl-CoA. 2 Acetyl-CoA <=> CoA + Acetoacetyl-CoA (R00238, EC 2.3.1.9). Catalysed by acetyl-CoA C-acetyltransferase: GCM100_05310, atoB (GCM100_05690), GCM100_09210, GCM100_28600, GCM100_37140.
* 10-Formyltetrahydrofolate => 5,10-Methenyltetrahydrofolate. 5,10-Methenyltetrahydrofolate + H2O <=> 10-Formyltetrahydrofolate + H+ (R01655, EC 3.5.4.9). Catalysed by methylenetetrahydrofolate dehydrogenase (NADP+) / methenyltetrahydrofolate cyclohydrolase: folD (GCM100_27460).
* 5,10-Methenyltetrahydrofolate => 5,10-Methylenetetrahydrofolate. 5,10-Methylenetetrahydrofolate + NADP+ <=> 5,10-Methenyltetrahydrofolate + NADPH (R01220, EC 1.5.1.5). Catalysed by methylenetetrahydrofolate dehydrogenase (NADP+) / methenyltetrahydrofolate cyclohydrolase: folD.
* 5,10-Methylenetetrahydrofolate => 5-Methyltetrahydrofolate. 5-Methyltetrahydrofolate + NAD+ <=> 5,10-Methylenetetrahydrofolate + NADH + H+ (R07168, EC 1.5.1.54). Catalysed by methylenetetrahydrofolate reductase (NADH): GCM100_14320.
* Acetate => Acetyl-CoA. ATP + Acetate + CoA <=> AMP + Diphosphate + Acetyl-CoA (R00235, EC 6.2.1.1). Catalysed by acetyl-CoA synthetase: acs (GCM100_02130), GCM100_37450.
